Pathway: Protein export - Malurus melanocephalus (red-backed fairy wren)
KEGG pathway mmea03060
Organism: Malurus melanocephalus (red-backed fairy wren) (Eukaryotes > Animals > Birds > Passeriformes)
Derived from the reference map by orthology, which does not show that the pathway is active here.
Class: Genetic Information Processing > Folding, sorting and degradation

Genes
- 130573053: signal recognition particle subunit SRP54 isoform X1 [K03106; EC 3.6.5.4]
- SEC61A2 (130585393): protein transport protein Sec61 subunit alpha [K10956]
- SEC61A1 (130589093): protein transport protein Sec61 subunit alpha [K10956]
- SEC61B (130574860): protein transport protein Sec61 subunit beta isoform X1 [K09481]
- SEC61G (130573113): protein transport protein Sec61 subunit gamma [K07342]
- SEC62 (130575490): translocation protein SEC62 [K12275]
- SEC63 (130589031): translocation protein SEC63 homolog isoform X1 [K09540]
- HSPA5 (130577496): endoplasmic reticulum chaperone BiP [K09490; EC 5.6.1.10]
- SRP9 (130578660): signal recognition particle 9 kDa protein [K03109]
- SRP14 (130578757): signal recognition particle 14 kDa protein [K03104]
- SRP72 (130579622): signal recognition particle subunit SRP72 [K03108]
- SRP68 (130581071): signal recognition particle subunit SRP68 [K03107]
- SRP19 (130574331): signal recognition particle 19 kDa protein [K03105]
- SRPRA (130583013): signal recognition particle receptor subunit alpha [K13431]
- SRPRB (130582346): signal recognition particle receptor subunit beta [K12272]
- GET4 (130583109): Golgi to ER traffic protein 4 homolog isoform X1 [K23387]
- 130580218: small glutamine-rich tetratricopeptide repeat-containing protein alpha-like [K16365]
- GET1 (130578112): guided entry of tail-anchored proteins factor 1 [K22384]
- TMEM208 (130585118): transmembrane protein 208 [K27164]
- SPCS2 (130585818): signal peptidase complex subunit 2 [K12947; EC 3.4.-.-]
- 130588453: signal peptidase complex subunit 2-like [K12947; EC 3.4.-.-]
- SPCS3 (130583770): signal peptidase complex subunit 3 [K12948; EC 3.4.-.-]
- SEC11A (130582037): signal peptidase complex catalytic subunit SEC11A isoform X1 [K13280; EC 3.4.21.89]
- SEC11C (130583860): signal peptidase complex catalytic subunit SEC11C [K13280; EC 3.4.21.89]
- IMMP1L (130581724): mitochondrial inner membrane protease subunit 1 [K09647; EC 3.4.21.-]
- 130582457: mitochondrial inner membrane protease subunit 2-like [K09648; EC 3.4.21.-]
